Organism: Canis lupus dingo. Proteins placed by automatic annotation (unreviewed entries).

Sub-pathway: D-ribose 5-phosphate from beta-D-ribopyranose
Step 2 of 2: ribokinase (EC 2.7.1.15). Genes: RBKS (A0A8C0LJ75)
  D-ribose + ATP = D-ribose 5-phosphate + ADP + H(+) [RHEA:13697]

Pathway: D-ribose degradation (carbohydrate metabolism) in Canis lupus dingo.
